Methylglyoxal degradation in Martelella alba

Class: Secondary metabolite metabolism. Proteins placed by automatic annotation (unreviewed entries).

Sub-pathway: (R)-lactate from methylglyoxal
Step 2 of 2: hydroxyacylglutathione hydrolase (EC 3.1.2.6). Genes: gloB (FJU08_03795, A0A506UG63)
  an S-(2-hydroxyacyl)glutathione + H2O = a 2-hydroxy carboxylate + glutathione + H(+) [RHEA:21864]
